Organism: Saccharum spontaneum

Inferred computationally, by protein orthology, from the curated rice pathway; names of forms and residue numbers follow that pathway's proteins.

Steps (the source gives no order; links and order are inferred where one step's product is used by another):

Reaction 1: Expression of Ghd8 under short day photoperiod
Outputs: Sspon.06G0010240-2C
Takes place in: nucleoplasm
Next: step 2

Reaction 2: Expression of Hd3a under short day photoperiod
Outputs: Sspon.08G0014540-1A
Takes place in: nucleoplasm
Activated by: Sspon.06G0010240-2C | Hd1:HAL3
Where:
  Hd1:HAL3 = complex of Homologues of HAL3, Ghost homologue of Hd1
  Homologues of HAL3 = any of Sspon.03G0023120-2P, Sspon.03G0023120-3C, Sspon.08G0022420-1B, Sspon.08G0022420-3D

Reaction 3: Formation of LC2:VIL2 complex
Inputs: Sspon.04G0018260-1P + Homologues of VIL2
Outputs: LC2:VIL2
Takes place in: nucleoplasm
Where:
  Homologues of VIL2 = any of Sspon.02G0027940-1A, Sspon.02G0027940-2C
  LC2:VIL2 = complex of Sspon.04G0018260-1P, Homologues of VIL2
Next: step 4

Reaction 4: Expression of LF
Outputs: Homologues of LF
Takes place in: nucleoplasm
Inhibited by: LC2:VIL2
Where:
  Homologues of LF = any of Sspon.07G0003110-2B, Sspon.07G0003110-4D, Sspon.07G0003110-1A

Reaction 5: Expression of RFT1 under short day photoperiod
Outputs: Sspon.08G0014540-1A
Takes place in: nucleoplasm

Reaction 6: Expression of COL13
Outputs: Homologues of COL13
Takes place in: nucleoplasm
Activated by: Homologues of PfrB
Where:
  Homologues of COL13 = any of Sspon.02G0000150-1P, Sspon.02G0000150-2B
  Homologues of PfrB = any of Sspon.01G0008330-1P, Sspon.01G0008330-1A, Sspon.01G0008330-4D

Reaction 7: Expression of COL4
Outputs: Sspon.04G0008520-4D
Takes place in: nucleoplasm

Reaction 8: Homodimerization of HAF1
Inputs: 2 Homologues of HAF1
Outputs: HAF1 homodimer
Takes place in: nucleoplasm
Where:
  Homologues of HAF1 = any of Sspon.05G0002380-2B, Sspon.05G0002380-1A, Sspon.05G0031610-1C
  HAF1 homodimer = complex of 2 Homologues of HAF1

Reaction 9: Expression of MADS50 (ABA-independent)
Outputs: Sspon.01G0001320-1A
Takes place in: nucleoplasm

Genes (22): Sspon.01G0001320-1A, Sspon.01G0008330-1A, Sspon.01G0008330-1P, Sspon.01G0008330-4D, Sspon.02G0000150-1P, Sspon.02G0000150-2B, Sspon.02G0027940-1A, Sspon.02G0027940-2C, Sspon.03G0023120-2P, Sspon.03G0023120-3C, Sspon.04G0008520-4D, Sspon.04G0018260-1P, Sspon.05G0002380-1A, Sspon.05G0002380-2B, Sspon.05G0031610-1C, Sspon.06G0010240-2C, Sspon.07G0003110-1A, Sspon.07G0003110-2B, Sspon.07G0003110-4D, Sspon.08G0014540-1A, Sspon.08G0022420-1B, Sspon.08G0022420-3D

Pathway: Short day regulated expression of florigens
Plant Reactome R-SSP-8934108; GO: inflorescence development (GO:0010229)

Part of: Inflorescence development